Lipoprotein biosynthesis (diacylglyceryl transfer) in Nocardioides baekrokdamisoli

Class: Protein modification. Proteins placed by automatic annotation (unreviewed entries).

Member: phosphatidylglycerol--prolipoprotein diacylglyceryl transferase (EC 2.5.1.145). Genes: lgt1 (Back2_05370, A0A3G9IBL2)
  L-cysteinyl-[prolipoprotein] + a 1,2-diacyl-sn-glycero-3-phospho-(1'-sn-glycerol) = an S-1,2-diacyl-sn-glyceryl-L-cysteinyl-[prolipoprotein] + sn-glycerol 1-phosphate + H(+) [RHEA:56712]
